MapMan bin: Protein biosynthesis > aminoacyl-tRNA synthetase activities > isoleucine-tRNA ligase
Species: Zostera marina
Database: MapMan bin assignment (PLAZA 5.0)
Identifier: 17.2.11
Parent bin: Protein biosynthesis > aminoacyl-tRNA synthetase activities

Genes assigned to this bin (3):
- Zosma01g40580
- Zosma03g35870
- Zosma06g05550
